AGORA2 Fusobacterium ulcerans 12 1B: Caffeine metabolism
Organism: Fusobacterium ulcerans 12 1B
5 reactions and 2 genes.

- Water + O2 + Paraxanthine -> 1,7-Dimethyluric acid + Hydrogen peroxide in the cytosol. 1,7-dimethylxanthine:oxygen oxidoreductase, encoded by WP_008696995.1.
- 1-Methylxanthine + Water + O2 -> 1-Methyluric acid + Hydrogen peroxide in the cytosol. 1-methylxanthine:oxygen oxidoreductase, encoded by WP_008696995.1.
- 3,7-Dimethylxanthine + Water + O2 -> 3,7-Dimethyluric acid + Hydrogen peroxide in the cytosol. 3,7-dimethylxanthine:oxygen oxidoreductase, encoded by WP_008696995.1.
- Caffeoyl-CoA + Quinate <-> Chlorogenate + Coenzyme A + proton in the cytosol. Caffeoyl-CoA:quinate O-(hydroxycinnamoyl)transferase, encoded by HMPREF0402_RS05175.
- 7-Methylxanthine + Water + O2 -> 7-Methyluric acid + Hydrogen peroxide in the cytosol. 7-methylxanthine:oxygen oxidoreductase, encoded by WP_008696995.1.

Genes: WP_008696995.1, HMPREF0402_RS05175